Inositol phosphate metabolism - Amphiprion ocellaris (clown anemonefish)
KEGG pathway aoce00562
Organism: Amphiprion ocellaris (clown anemonefish) (Eukaryotes > Animals > Fishes > other Teleostei)
Derived from the reference map by orthology, which does not show that the pathway is active here.
Class: Metabolism > Carbohydrate metabolism

Inositol phosphate metabolism, PI=> PIP2 => Ins(1,4,5)P3 => Ins(1,3,4,5)P4 (module M00130, complete in this genome)
(1) 1-Phosphatidyl-D-myo-inositol => 1-Phosphatidyl-1D-myo-inositol 4-phosphate. ATP + 1-Phosphatidyl-D-myo-inositol <=> ADP + 1-Phosphatidyl-1D-myo-inositol 4-phosphate (R03361, EC 2.7.1.67). Catalysed by phosphatidylinositol 4-kinase A: pi4kab (111577293), pi4kaa (111583378); phosphatidylinositol 4-kinase type 2: pi4k2a (111571874), pi4k2b (111576731); phosphatidylinositol 4-kinase B: 111563412, pi4kb (111588028).
(2) 1-Phosphatidyl-1D-myo-inositol 4-phosphate => 1-Phosphatidyl-D-myo-inositol 4,5-bisphosphate. ATP + 1-Phosphatidyl-1D-myo-inositol 4-phosphate <=> ADP + 1-Phosphatidyl-D-myo-inositol 4,5-bisphosphate (R03469, EC 2.7.1.68). Catalysed by 1-phosphatidylinositol-4-phosphate 5-kinase: 111562995, pip5k1ca (111563468), 111565080, 111565489, pip5k1bb (111576006), pip5k1ba (111576575); phosphatidylinositol-4-phosphate 5-kinase-like protein 1: 111564929, pip5kl1 (111572920).
(3) 1-Phosphatidyl-D-myo-inositol 4,5-bisphosphate => D-myo-Inositol 1,4,5-trisphosphate. 1-Phosphatidyl-D-myo-inositol 4,5-bisphosphate + H2O <=> D-myo-Inositol 1,4,5-trisphosphate + 1,2-Diacyl-sn-glycerol (R03435, EC 3.1.4.11). Catalysed by phosphatidylinositol phospholipase C, gamma-1: plcg1 (111576272), 111582127; phosphatidylinositol phospholipase C, delta: plcd4a (111562776), plcd1a (111565974), plcd4b (111568490), plcd3a (111574239), 111577994, 111581008, 111582862; phosphatidylinositol phospholipase C, beta: plcb1l (111569671), plcb4 (111569680), plcb2 (111577975), plcb3 (111581271), 111586358; phosphatidylinositol phospholipase C, gamma-2: plcg2 (111563111); phosphatidylinositol phospholipase C, epsilon: plce1 (111585075); phosphatidylinositol phospholipase C, zeta: 111573644; phosphatidylinositol phospholipase C, eta: plch2a (111568068), plch1 (111584957), plch2b (111585426).
(4) D-myo-Inositol 1,4,5-trisphosphate => 1D-myo-Inositol 1,3,4,5-tetrakisphosphate. ATP + D-myo-Inositol 1,4,5-trisphosphate <=> ADP + 1D-myo-Inositol 1,3,4,5-tetrakisphosphate (R03433, EC 2.7.1.127). Catalysed by 1D-myo-inositol-triphosphate 3-kinase: itpkca (111568540), itpkb (111574288), itpkcb (111581243), itpka (111582672).

Inositol phosphate metabolism, Ins(1,3,4,5)P4 => Ins(1,3,4)P3 => myo-inositol (module M00131, complete in this genome)
(1) 1D-myo-Inositol 1,3,4,5-tetrakisphosphate => 1D-myo-Inositol 1,3,4-trisphosphate. 1D-myo-Inositol 1,3,4,5-tetrakisphosphate + H2O <=> 1D-myo-Inositol 1,3,4-trisphosphate + Orthophosphate (R03430, EC 3.1.3.56). Catalysed by inositol polyphosphate 5-phosphatase INPP5A: inpp5a (111565432), inpp5l (111582154); inositol polyphosphate 5-phosphatase INPP5J/K: inpp5ka (111562706), inpp5ja (111570731), inpp5jb (111575863), inpp5kb (111582652).
(2) 1D-myo-Inositol 1,3,4-trisphosphate => D-myo-Inositol 3,4-bisphosphate. 1D-myo-Inositol 1,3,4-trisphosphate + H2O <=> D-myo-Inositol 3,4-bisphosphate + Orthophosphate (R03427, EC 3.1.3.57). Catalysed by inositol polyphosphate 1-phosphatase: inpp1 (111579734).
(3) D-myo-Inositol 3,4-bisphosphate => 1D-myo-Inositol 3-phosphate. D-myo-Inositol 3,4-bisphosphate + H2O <=> 1D-myo-Inositol 3-phosphate + Orthophosphate (R04372, EC 3.1.3.66). Catalysed by inositol polyphosphate-4-phosphatase: 111564002, inpp4aa (111567992), inpp4b (111568836).
(4) 1D-myo-Inositol 3-phosphate => myo-Inositol. 1D-myo-Inositol 3-phosphate + H2O <=> myo-Inositol + Orthophosphate (R01187, EC 3.1.3.25). Catalysed by myo-inositol-1(or 4)-monophosphatase: 111577607, 111577613, 111587681, 111587682, 129347265, 129349743, 129349917.

Inositol phosphate metabolism, Ins(1,3,4)P3 => phytate (module M00132, complete in this genome)
(1) 1D-myo-Inositol 1,3,4-trisphosphate => 1D-myo-Inositol 1,3,4,6-tetrakisphosphate. ATP + 1D-myo-Inositol 1,3,4-trisphosphate <=> ADP + 1D-myo-Inositol 1,3,4,6-tetrakisphosphate (R03429, EC 2.7.1.159). Catalysed by inositol-1,3,4-trisphosphate 5/6-kinase / inositol-tetrakisphosphate 1-kinase: 111566021, itpk1b (111578952).
(2) 1D-myo-Inositol 1,3,4,6-tetrakisphosphate => 1D-myo-Inositol 1,3,4,5,6-pentakisphosphate. ATP + 1D-myo-Inositol 1,3,4,6-tetrakisphosphate <=> ADP + 1D-myo-Inositol 1,3,4,5,6-pentakisphosphate (R03478, EC 2.7.1.140). Catalysed by inositol-polyphosphate multikinase: ipmkb (111588282).
(3) 1D-myo-Inositol 1,3,4,5,6-pentakisphosphate => Phytic acid. Phytic acid + ADP <=> 1D-myo-Inositol 1,3,4,5,6-pentakisphosphate + ATP (R05202, EC 2.7.1.158). Catalysed by inositol-pentakisphosphate 2-kinase: ippk (111587913).

Further reactions
  1-Phosphatidyl-D-myo-inositol => Inositol 1-phosphate. 1-Phosphatidyl-D-myo-inositol + H2O <=> Inositol 1-phosphate + 1,2-Diacyl-sn-glycerol (R03332, EC 3.1.4.11, 4.6.1.13). Catalysed by phosphatidylinositol phospholipase C, gamma-1: plcg1, 111582127; 1-phosphatidylinositol phosphodiesterase: si:dkey-266f7.9 (111565076), 111578045; phosphatidylinositol phospholipase C, delta: plcd4a, plcd1a, plcd4b, plcd3a, 111577994, 111581008, 111582862; phosphatidylinositol phospholipase C, beta: plcb1l, plcb4, plcb2, plcb3, 111586358; phosphatidylinositol phospholipase C, gamma-2: plcg2; phosphatidylinositol phospholipase C, epsilon: plce1; phosphatidylinositol phospholipase C, zeta: 111573644; phosphatidylinositol phospholipase C, eta: plch2a, plch1, plch2b.
  Inositol 1-phosphate => myo-Inositol. Inositol 1-phosphate + H2O <=> myo-Inositol + Orthophosphate (R01185, EC 3.1.3.25). Catalysed by myo-inositol-1(or 4)-monophosphatase: 111577607, 111577613, 111587681, 111587682, 129347265, 129349743, 129349917.
  3-Oxopropanoate => Acetyl-CoA. 3-Oxopropanoate + CoA + NAD+ <=> Acetyl-CoA + CO2 + NADH + H+ (R00705, EC 1.2.1.18, 1.2.1.27). Catalysed by malonate-semialdehyde dehydrogenase (acetylating) / methylmalonate-semialdehyde dehydrogenase: aldh6a1 (111583155), 111585849.
  3-Oxopropanoate => Acetyl-CoA. 3-Oxopropanoate + CoA + NADP+ <=> Acetyl-CoA + CO2 + NADPH + H+ (R00706, EC 1.2.1.18). Catalysed by malonate-semialdehyde dehydrogenase (acetylating) / methylmalonate-semialdehyde dehydrogenase: aldh6a1, 111585849.
  Glycerone phosphate => D-Glyceraldehyde 3-phosphate. D-Glyceraldehyde 3-phosphate <=> Glycerone phosphate (R01015, EC 5.3.1.1). Catalysed by triosephosphate isomerase (TIM): tpi1a (111569237), tpi1b (111571079).
  myo-Inositol => D-Glucuronate. myo-Inositol + Oxygen <=> D-Glucuronate + H2O (R01184, EC 1.13.99.1). Catalysed by inositol oxygenase: miox (111571947).
  myo-Inositol => 1-Phosphatidyl-D-myo-inositol. CDP-diacylglycerol + myo-Inositol <=> CMP + 1-Phosphatidyl-D-myo-inositol (R01802, EC 2.7.8.11). Catalysed by CDP-diacylglycerol--inositol 3-phosphatidyltransferase: cdipt (111585674).
  1-Phosphatidyl-D-myo-inositol => 1-Phosphatidyl-1D-myo-inositol 3-phosphate. ATP + 1-Phosphatidyl-D-myo-inositol <=> ADP + 1-Phosphatidyl-1D-myo-inositol 3-phosphate (R03362, EC 2.7.1.137, 2.7.1.154). Catalysed by phosphatidylinositol 3-kinase: pik3c3 (111580203); phosphatidylinositol-4-phosphate 3-kinase: pik3c2g (111573650), pik3c2a (111580508), pik3c2b (111580517).
  1-Phosphatidyl-1D-myo-inositol 3-phosphate => 1-Phosphatidyl-D-myo-inositol. 1-Phosphatidyl-1D-myo-inositol 3-phosphate + H2O <=> 1-Phosphatidyl-D-myo-inositol + Orthophosphate (R03363, EC 3.1.3.64, 3.1.3.67). Catalysed by myotubularin: mtm1 (111564178); phosphatidylinositol-3,4,5-trisphosphate 3-phosphatase and dual-specificity protein phosphatase PTEN: ptenb (111568527), ptena (111588572).
  Phosphatidylinositol-3,4,5-trisphosphate => 1-Phosphatidyl-D-myo-inositol 4,5-bisphosphate. Phosphatidylinositol-3,4,5-trisphosphate + H2O <=> 1-Phosphatidyl-D-myo-inositol 4,5-bisphosphate + Orthophosphate (R04513, EC 3.1.3.67). Catalysed by phosphatidylinositol-3,4,5-trisphosphate 3-phosphatase and dual-specificity protein phosphatase PTEN: ptenb, ptena.
  1-Phosphatidyl-D-myo-inositol 4,5-bisphosphate => 1-Phosphatidyl-1D-myo-inositol 4-phosphate. 1-Phosphatidyl-D-myo-inositol 4,5-bisphosphate + H2O <=> 1-Phosphatidyl-1D-myo-inositol 4-phosphate + Orthophosphate (R04404, EC 3.1.3.36). Catalysed by inositol polyphosphate 5-phosphatase INPP5B/F: inpp5b (111572345), ocrl (111579767); inositol polyphosphate 5-phosphatase INPP5E: inpp5e (111574698); synaptojanin: synj1 (111575862).
  1-Phosphatidyl-1D-myo-inositol 4-phosphate => 1-Phosphatidyl-1D-myo-inositol 3,4-bisphosphate. ATP + 1-Phosphatidyl-1D-myo-inositol 4-phosphate <=> ADP + 1-Phosphatidyl-1D-myo-inositol 3,4-bisphosphate (R05795, EC 2.7.1.154). Catalysed by phosphatidylinositol-4-phosphate 3-kinase: pik3c2g, pik3c2a, pik3c2b.
  1-Phosphatidyl-1D-myo-inositol 3,4-bisphosphate => 1-Phosphatidyl-1D-myo-inositol 3-phosphate. 1-Phosphatidyl-1D-myo-inositol 3,4-bisphosphate + H2O <=> 1-Phosphatidyl-1D-myo-inositol 3-phosphate + Orthophosphate (R07299, EC 3.1.3.66). Catalysed by inositol polyphosphate-4-phosphatase: 111564002, inpp4aa, inpp4b.
  1-Phosphatidyl-1D-myo-inositol 3-phosphate => 1-Phosphatidyl-1D-myo-inositol 3,5-bisphosphate. ATP + 1-Phosphatidyl-1D-myo-inositol 3-phosphate <=> ADP + 1-Phosphatidyl-1D-myo-inositol 3,5-bisphosphate (R05802, EC 2.7.1.150). Catalysed by 1-phosphatidylinositol-3-phosphate 5-kinase: pikfyve (111587006).
  1-Phosphatidyl-1D-myo-inositol 3,5-bisphosphate => 1-Phosphatidyl-1D-myo-inositol 5-phosphate. 1-Phosphatidyl-1D-myo-inositol 3,5-bisphosphate + H2O <=> 1-Phosphatidyl-1D-myo-inositol 5-phosphate + Orthophosphate (R10928, EC 3.1.3.95). Catalysed by myotubularin: mtm1; myotubularin-related protein 1/2: mtmr1a (111564174), mtmr2 (111577632); myotubularin-related protein 3/4: mtmr3 (111567161), mtmr4 (111567937); myotubularin-related protein 6/7/8: mtmr6 (111569746), mtmr7a (111569857), mtmr7b (111586405); myotubularin-related protein 14: mtmr14 (111584396).
  1-Phosphatidyl-1D-myo-inositol 5-phosphate => 1-Phosphatidyl-D-myo-inositol 4,5-bisphosphate. ATP + 1-Phosphatidyl-1D-myo-inositol 5-phosphate <=> ADP + 1-Phosphatidyl-D-myo-inositol 4,5-bisphosphate (R05803, EC 2.7.1.149). Catalysed by 1-phosphatidylinositol-5-phosphate 4-kinase: pip4k2ca (111562617), pip4k2aa (111569756), 111575053, 111587642.
  1-Phosphatidyl-D-myo-inositol 4,5-bisphosphate => Phosphatidylinositol-3,4,5-trisphosphate. ATP + 1-Phosphatidyl-D-myo-inositol 4,5-bisphosphate <=> ADP + Phosphatidylinositol-3,4,5-trisphosphate (R04545, EC 2.7.1.153). Catalysed by phosphatidylinositol-4,5-bisphosphate 3-kinase catalytic subunit alpha/beta/delta: pik3cb (111569702), pik3cd (111573373), 111581473, zgc:158659 (111586024), 111588464; phosphatidylinositol-4,5-bisphosphate 3-kinase catalytic subunit gamma: si:rp71-17i16.5 (111570585), pik3cg (111578550).
  Phosphatidylinositol-3,4,5-trisphosphate => 1-Phosphatidyl-1D-myo-inositol 3,4-bisphosphate. Phosphatidylinositol-3,4,5-trisphosphate + H2O <=> 1-Phosphatidyl-1D-myo-inositol 3,4-bisphosphate + Orthophosphate (R09827, EC 3.1.3.36, 3.1.3.86). Catalysed by inositol polyphosphate 5-phosphatase INPP5B/F: inpp5b, ocrl; phosphatidylinositol-3,4,5-trisphosphate 5-phosphatase 1: inpp5d (111565027); phosphatidylinositol-3,4,5-trisphosphate 5-phosphatase 2: inppl1a (111570870), inppl1b (111579643); inositol polyphosphate 5-phosphatase INPP5E: inpp5e; synaptojanin: synj1.
  1-Phosphatidyl-1D-myo-inositol 3,5-bisphosphate => 1-Phosphatidyl-1D-myo-inositol 3-phosphate. 1-Phosphatidyl-1D-myo-inositol 3,5-bisphosphate + H2O <=> 1-Phosphatidyl-1D-myo-inositol 3-phosphate + Orthophosphate (R12124, EC 3.1.3.-). Catalysed by phosphatidylinositol 3,5-bisphosphate 5-phosphatase: fig4a (111574215).
  1-Phosphatidyl-1D-myo-inositol 4-phosphate => 1-Phosphatidyl-D-myo-inositol. 1-Phosphatidyl-1D-myo-inositol 4-phosphate + H2O <=> 1-Phosphatidyl-D-myo-inositol + Orthophosphate (R11680, EC 3.1.3.-). Catalysed by phosphatidylinositol 4-phosphatase: 111569462, sacm1la (111585633); phosphatidylinositol 4-phosphatase: inpp5f (111573117).
  D-myo-Inositol 1,4,5-trisphosphate => 1D-myo-Inositol 1,4-bisphosphate. D-myo-Inositol 1,4,5-trisphosphate + H2O <=> 1D-myo-Inositol 1,4-bisphosphate + Orthophosphate (R03394, EC 3.1.3.56). Catalysed by inositol polyphosphate 5-phosphatase INPP5A: inpp5a, inpp5l; inositol polyphosphate 5-phosphatase INPP5J/K: inpp5ka, inpp5ja, inpp5jb, inpp5kb.
  1D-myo-Inositol 1,4-bisphosphate => myo-Inositol 4-phosphate. 1D-myo-Inositol 1,4-bisphosphate + H2O <=> myo-Inositol 4-phosphate + Orthophosphate (R03393, EC 3.1.3.57). Catalysed by inositol polyphosphate 1-phosphatase: inpp1.
  myo-Inositol 4-phosphate => myo-Inositol. myo-Inositol 4-phosphate + H2O <=> myo-Inositol + Orthophosphate (R01186, EC 3.1.3.25). Catalysed by myo-inositol-1(or 4)-monophosphatase: 111577607, 111577613, 111587681, 111587682, 129347265, 129349743, 129349917.
  D-myo-Inositol 1,4,5-trisphosphate => 1D-myo-Inositol 1,4,5,6-tetrakisphosphate. ATP + D-myo-Inositol 1,4,5-trisphosphate <=> ADP + 1D-myo-Inositol 1,4,5,6-tetrakisphosphate (R05800, EC 2.7.1.151). Catalysed by inositol-polyphosphate multikinase: ipmkb.
  1D-myo-Inositol 1,4,5,6-tetrakisphosphate => 1D-myo-Inositol 1,3,4,5,6-pentakisphosphate. ATP + 1D-myo-Inositol 1,4,5,6-tetrakisphosphate <=> ADP + 1D-myo-Inositol 1,3,4,5,6-pentakisphosphate (R05801, EC 2.7.1.151). Catalysed by inositol-polyphosphate multikinase: ipmkb.
  1D-myo-Inositol 1,3,4,5-tetrakisphosphate => D-myo-Inositol 1,4,5-trisphosphate. 1D-myo-Inositol 1,3,4,5-tetrakisphosphate + H2O <=> D-myo-Inositol 1,4,5-trisphosphate + Orthophosphate (R03434, EC 3.1.3.62). Catalysed by multiple inositol-polyphosphate phosphatase / 2,3-bisphosphoglycerate 3-phosphatase: 111585457, 111588570, 111588571, 129347477.
  1D-myo-Inositol 1,3,4-trisphosphate => 1D-myo-Inositol 1,3,4,5-tetrakisphosphate. ATP + 1D-myo-Inositol 1,3,4-trisphosphate <=> ADP + 1D-myo-Inositol 1,3,4,5-tetrakisphosphate (R03428, EC 2.7.1.159). Catalysed by inositol-1,3,4-trisphosphate 5/6-kinase / inositol-tetrakisphosphate 1-kinase: 111566021, itpk1b.
  Phytic acid => 1-Diphosinositol pentakisphosphate. ATP + Phytic acid <=> ADP + 1-Diphosinositol pentakisphosphate (R05799, EC 2.7.4.24). Catalysed by inositol-hexakisphosphate/diphosphoinositol-pentakisphosphate 1-kinase: ppip5k1b (111570079), ppip5k1a (111570709).
  1-Diphosinositol pentakisphosphate => 1D-myo-Inositol 1,5-bis(diphosphate) 2,3,4,6-tetrakisphosphate. ATP + 1-Diphosinositol pentakisphosphate <=> ADP + 1D-myo-Inositol 1,5-bis(diphosphate) 2,3,4,6-tetrakisphosphate (R10548, EC 2.7.4.21). Catalysed by inositol-hexakisphosphate 5-kinase: 111565099, ip6k1 (111584815), ip6k2b (111587204).
  Phytic acid => 5-PP-InsP5. ATP + Phytic acid <=> ADP + 5-PP-InsP5 (R09087, EC 2.7.4.21). Catalysed by inositol-hexakisphosphate 5-kinase: 111565099, ip6k1, ip6k2b.
  5-PP-InsP5 => 1D-myo-Inositol 1,5-bis(diphosphate) 2,3,4,6-tetrakisphosphate. ATP + 5-PP-InsP5 <=> ADP + 1D-myo-Inositol 1,5-bis(diphosphate) 2,3,4,6-tetrakisphosphate (R08964, EC 2.7.4.24). Catalysed by inositol-hexakisphosphate/diphosphoinositol-pentakisphosphate 1-kinase: ppip5k1b, ppip5k1a.
  D-myo-Inositol 1,3-bisphosphate => Inositol 1-phosphate. D-myo-Inositol 1,3-bisphosphate + H2O <=> Inositol 1-phosphate + Orthophosphate (R03330, EC 3.1.3.64). Catalysed by myotubularin: mtm1.
  1D-myo-Inositol 3,4,5,6-tetrakisphosphate <=> 1D-myo-Inositol 1,3,4,5,6-pentakisphosphate. ATP + 1D-myo-Inositol 3,4,5,6-tetrakisphosphate <=> ADP + 1D-myo-Inositol 1,3,4,5,6-pentakisphosphate (R03479, EC 2.7.1.134). Catalysed by inositol-1,3,4-trisphosphate 5/6-kinase / inositol-tetrakisphosphate 1-kinase: 111566021, itpk1b.
  D-Glucose 6-phosphate <=> 1D-myo-Inositol 3-phosphate (R07324, EC 5.5.1.4). Catalysed by myo-inositol-1-phosphate synthase: 111567717.

Modules complete in this genome
  Inositol phosphate metabolism, PI=> PIP2 => Ins(1,4,5)P3 => Ins(1,3,4,5)P4 (M00130)
  Inositol phosphate metabolism, Ins(1,3,4,5)P4 => Ins(1,3,4)P3 => myo-inositol (M00131)
  Inositol phosphate metabolism, Ins(1,3,4)P3 => phytate (M00132)
